Pathway: Arachidonic acid metabolism - Streptomyces olivoreticuli
KEGG pathway sov00590
Organism: Streptomyces olivoreticuli (Prokaryotes > Bacteria > Actinomycetota > Streptomyces)
The steps and any description are KEGG's general ones. This genome's genes are matched to them by orthology.
Class: Metabolism > Lipid metabolism

## Reactions
Prostaglandin E2 => Prostaglandin F2alpha. Prostaglandin F2alpha + NADP+ <=> Prostaglandin E2 + NADPH + H+ (R02581, EC 1.1.1.184, 1.1.1.189). Catalysed by carbonyl reductase 1: QZH56_32140.
